A KEGG organism pathway
Organism: Bifidobacterium pseudolongum (Prokaryotes > Bacteria > Actinomycetota > Bifidobacterium)
Projected from a reference pathway through KEGG orthologs, so not all of it need apply to this organism.

## Genes
AH67_02915: UDP-N-acetylmuramyl pentapeptide phosphotransferase [K02851; EC 2.7.8.33, 2.7.8.35]

Name of this pathway: O-Antigen repeat unit biosynthesis - Bifidobacterium pseudolongum
KEGG pathway bpsp00542
Class: Metabolism > Glycan biosynthesis and metabolism

O-antigen is a repetitive glycan polymer synthesized as the most variable part in the lipopolysaccharide (LPS) biosynthesis (map00541). Structural diversity of O-antigen repeat units results from genetic diversity as summarized here for completely sequenced Escherichia coli genomes, many of which are for pathogenic strains.
